Organism: Arabidopsis thaliana
Source: MapMan bin assignment (Mercator4 X4, Ensembl Plants 39)

Genes assigned to this bin (2):
- AT3G51470 (Protein phosphatase 2C family protein)
- PP2CG1 (Protein phosphatase 2C family protein)

MapMan bin: Protein modification > dephosphorylation > serine/threonine protein phosphatase superfamily > PPM/PP2C Mn/Mg-dependent phosphatase families > clade G phosphatase
Identifier: 18.10.1.2.7
Parent bin: Protein modification > dephosphorylation > serine/threonine protein phosphatase superfamily > PPM/PP2C Mn/Mg-dependent phosphatase families
